Organism: Pontibacter qinzhouensis. Proteins placed by automatic annotation (unreviewed entries).

Member: phenylacetate--CoA ligase (EC 6.2.1.30). Genes: FVR03_23265 (A0A5C8IKY1)
  2-phenylacetate + ATP + CoA = phenylacetyl-CoA + AMP + diphosphate [RHEA:20956]

Pathway: phenylacetate degradation (aromatic compound metabolism) in Pontibacter qinzhouensis.
